# RNA biosynthesis > transcriptional regulation > transcription factor (EIL)

Organism: Brachypodium distachyon
Source: MapMan bin assignment (PLAZA 5.0)

Genes assigned to this bin (6):
LOC100843739, LOC100821424, LOC100839437, LOC106866873, LOC100839719, LOC100839417

Identifier: 15.5.11
Parent bin: RNA biosynthesis > transcriptional regulation
